A KEGG organism pathway
Organism: Spiroplasma turonicum (Prokaryotes > Bacteria > Mycoplasmatota > Spiroplasma)
The steps and any description are KEGG's general ones. This genome's genes are matched to them by orthology.

[Genes]
* secA (STURON_0055): preprotein translocase subunit SecA [K03070; EC 7.4.2.8]
* secG (STURON_0071): preprotein translocase subunit SecG [K03075]
* secY (STURON_001004): preprotein translocase subunit SecY [K03076]
* ffh (STURON_00828): signal recognition particle protein [K03106; EC 3.6.5.4]
* ftsY (STURON_00198): fused signal recognition particle receptor [K03110]
* yidC (STURON_001086): inner membrane protein translocase component YidC [K03217]
* secDF (STURON_00356): SecD/SecF fusion protein [K12257]

Name of this pathway: Bacterial secretion system - Spiroplasma turonicum
KEGG pathway stur03070
Class: Environmental Information Processing > Membrane transport
